Ergot alkaloid biosynthesis in Pseudocercospora musae

Class: Alkaloid biosynthesis. Proteins placed by automatic annotation (unreviewed entries).

Other members. Genes: AC579_4941 (A0A139I951)
